Organism: Trifolium pratense
Source: MapMan bin assignment (PLAZA 5.0)

Genes assigned to this bin (1):
- TPR.G20661

MapMan bin: Multi-process regulation > circadian clock system > morning element regulation > activation factor (LWD)
Identifier: 27.1.5.1
Parent bin: Multi-process regulation > circadian clock system > morning element regulation
